Organism: Thalassoglobus polymorphus. Proteins placed by automatic annotation (unreviewed entries).

Member: glucose-1-phosphate adenylyltransferase (EC 2.7.7.27). Genes: glgC_1 (Mal48_00470, A0A517QGR3)
  alpha-D-glucose 1-phosphate + ATP + H(+) = ADP-alpha-D-glucose + diphosphate [RHEA:12120]
Member: starch synthase (EC 2.4.1.21). Genes: glgA_1 (Mal48_13390, A0A517QKD8)
  [(1->4)-alpha-D-glucosyl](n) + ADP-alpha-D-glucose = [(1->4)-alpha-D-glucosyl](n+1) + ADP + H(+) [RHEA:18189]
Other members. Genes: glgC_2 (Mal48_36900, A0A517QS29), glgB (Mal48_47530, A0A517QV16)

Pathway: glycogen biosynthesis (glycan biosynthesis) in Thalassoglobus polymorphus.
